Menaquinone biosynthesis in Pseudomonas corrugata

Class: Quinol/quinone metabolism. Proteins placed by automatic annotation (unreviewed entries).

Sub-pathway: menaquinol from 1,4-dihydroxy-2-naphthoate
Step 2 of 2: demethylmenaquinone methyltransferase (EC 2.1.1.163); 2-methoxy-6-polyprenyl-1,4-benzoquinol methylase (EC 2.1.1.201). Genes: ubiE (ALQ77_02436, A0A3M3EIM3)
  a 2-demethylmenaquinol + S-adenosyl-L-methionine = a menaquinol + S-adenosyl-L-homocysteine + H(+) [RHEA:42640]
  a 2-methoxy-6-(all-trans-polyprenyl)benzene-1,4-diol + S-adenosyl-L-methionine = a 5-methoxy-2-methyl-3-(all-trans-polyprenyl)benzene-1,4-diol + S-adenosyl-L-homocysteine + H(+) [RHEA:28286]
